MapMan bin: Cytoskeleton organisation > actin and tubulin folding > post-CCT Tubulin folding pathway > TFC tubulin folding cofactors > cofactor (TFC-B)
Species: Brassica napus
Database: MapMan bin assignment (PLAZA 5.0)
Identifier: 20.3.3.1.2
Parent bin: Cytoskeleton organisation > actin and tubulin folding > post-CCT Tubulin folding pathway > TFC tubulin folding cofactors

Genes assigned to this bin (2):
- A05p38880
- C05p57920
